A KEGG organism pathway
Organism: Acinetobacter variabilis (Prokaryotes > Bacteria > other Gammaproteobacteria > Acinetobacter)
Derived from the reference map by orthology, which does not show that the pathway is active here.

Genes:
- rppH (RYU24_26910): RNA pyrophosphohydrolase [K08311; EC 3.6.1.-]
- rne (RYU24_27200): ribonuclease E [K08300; EC 3.1.26.12]
- rhlB (RYU24_19360): ATP-dependent RNA helicase RhlB [K03732; EC 5.6.2.7]
- eno (RYU24_14250): enolase [K01689; EC 4.2.1.11]
- pnp (RYU24_27660): polyribonucleotide nucleotidyltransferase [K00962; EC 2.7.7.8]
- rnr (RYU24_04890): ribonuclease R [K12573; EC 3.1.13.1]
- rho (RYU24_06280): transcription termination factor Rho [K03628]
- dnaK (RYU24_00150): chaperone protein DnaK [K04043]
- groL (RYU24_21610): 60 kDa chaperonin [K04077; EC 5.6.1.7]
- RYU24_12280: hypothetical protein [K03666]
- ppk_3 (RYU24_29550): polyphosphate kinase [K00937; EC 2.7.4.1]
- ppk_1 (RYU24_01180): polyphosphate kinase [K00937; EC 2.7.4.1]
- ppk_2 (RYU24_22160): polyphosphate kinase [K00937; EC 2.7.4.1]
- pcnB (RYU24_25280): poly(A) polymerase I [K00970; EC 2.7.7.19]

The pathway described above: RNA degradation - Acinetobacter variabilis
KEGG pathway avb03018
Class: Genetic Information Processing > Folding, sorting and degradation

The correct processing, quality control and turnover of cellular RNA molecules are critical to many aspects in the expression of genetic information. In eukaryotes, two major pathways of mRNA decay exist and both pathways are initiated by poly(A) shortening of the mRNA. In the 5' to 3' pathway, this is followed by decapping which then permits the 5' to 3' exonucleolytic degradation of transcripts. In the 3' to 5' pathway, the exosome, a large multisubunit complex, plays a key role. The exosome exists in archaeal cells, too. In bacteria, endoribonuclease E, a key enzyme involved in RNA decay and processing, organizes a protein complex called degradosome. RNase E or R interacts with the phosphate-dependent exoribonuclease polynucleotide phosphorylase, DEAD-box helicases, and additional factors in the RNA-degrading complex.
